Vesicle trafficking > post-Golgi trafficking > target membrane fusion > membrane fusion complexes > Qb-type SNARE components > membrin-group component
Solanum lycopersicum, MapMan bin assignment (PLAZA 5.0)

Identifier: 22.3.5.1.2.2
Parent bin: Vesicle trafficking > post-Golgi trafficking > target membrane fusion > membrane fusion complexes > Qb-type SNARE components

Genes assigned to this bin (2):
- LOC101256196 (membrin-11)
- Solyc05g040100.4
